AGORA2 Streptococcus mutans ERR2221288: Pyrimidine catabolism
Organism: Streptococcus mutans ERR2221288
11 reactions and 6 genes.

1. DCMP Deaminase, EC 3.5.4.12
   dCMP + Water + proton ⇌ dUMP + Ammonium  (cytosol)
   Genes: ERR2221288.contigs.RAST.CDS.184

2. 5-Nucleotidase (dUMP), EC 3.1.3.5, 3.1.3.89
   dUMP + Water → Deoxyuridine + hydrogenphosphate  (cytosol)
   Genes: ERR2221288.contigs.RAST.CDS.1169

3. DUTP Diphosphatase, EC 3.6.1.-, 3.6.1.23, 3.6.1.9
   dUTP + Water → dUMP + proton + Diphosphate  (cytosol)
   Genes: ERR2221288.contigs.RAST.CDS.1040

4. 5-Nucleotidase (UMP), EC 3.1.3.5
   Water + UMP → hydrogenphosphate + Uridine  (cytosol)
   Genes: ERR2221288.contigs.RAST.CDS.1169

5. Pyrimidine-Nucleoside Phosphorylase (Uracil), EC 2.4.2.2, 2.4.2.3
   hydrogenphosphate + Uridine ⇌ alpha-D-Ribose 1-phosphate + uracil  (cytosol)
   Genes: ERR2221288.contigs.RAST.CDS.1248 or ERR2221288.contigs.RAST.CDS.901

6. pyrimidine nucleoside phosphorylase cytosine, EC 2.4.2.2
   cytosine + alpha-D-Ribose 1-phosphate ⇌ Cytidine + hydrogenphosphate  (cytosol)
   Genes: ERR2221288.contigs.RAST.CDS.1248

7. Cytidine Deaminase, EC 3.5.4.5
   Cytidine + Water + proton → Ammonium + Uridine  (cytosol)
   Genes: ERR2221288.contigs.RAST.CDS.1250

8. 5-Nucleotidase (dCMP), EC 3.1.3.5, 3.1.3.89
   dCMP + Water → Deoxycytidine + hydrogenphosphate  (cytosol)
   Genes: ERR2221288.contigs.RAST.CDS.1169

9. Deoxycytidine Deaminase, EC 3.5.4.5
   Deoxycytidine + Water + proton → Deoxyuridine + Ammonium  (cytosol)
   Genes: ERR2221288.contigs.RAST.CDS.1250

10. 5-Nucleotidase (CMP), EC 3.1.3.5, 3.1.3.91
   CMP + Water → Cytidine + hydrogenphosphate  (cytosol)
   Genes: ERR2221288.contigs.RAST.CDS.1169

11. 5-Nucleotidase (dTMP), EC 3.1.3.35, 3.1.3.5, 3.1.3.89
   dTMP + Water → hydrogenphosphate + Thymidine  (cytosol)
   Genes: ERR2221288.contigs.RAST.CDS.1169

Genes: ERR2221288.contigs.RAST.CDS.1250, ERR2221288.contigs.RAST.CDS.184, ERR2221288.contigs.RAST.CDS.1040, ERR2221288.contigs.RAST.CDS.1169, ERR2221288.contigs.RAST.CDS.1248, ERR2221288.contigs.RAST.CDS.901